Hydrogen sulfide biosynthesis in Endozoicomonas numazuensis

Class: Sulfur metabolism. Proteins placed by automatic annotation (unreviewed entries).

Sub-pathway: sulfite from sulfate
Step 1 of 3: sulfate adenylyltransferase (EC 2.7.7.4). Genes: cysN (GZ78_03120, A0A081NKR2), cysD (GZ78_03125, A0A081NKR3)
  sulfate + ATP + H(+) = adenosine 5'-phosphosulfate + diphosphate [RHEA:18133]
